One subsystem of EMBL GEMs Hyunsoonleella jejuensis DSM 21035, a genome-scale metabolic model of Hyunsoonleella jejuensis DSM 21035: 3 reactions and 5 genes.
The model file names no subsystems; reactions are grouped by the subsystem or pathway that their identifiers have in BiGG, VMH, KEGG or MetaCyc, so a group may be only a fragment of its pathway.

reaction | equation | compartment | EC | gene rule | PMID
Pyruvate carboxylase | ATP + Bicarbonate + Pyruvate → ADP + H+ + Oxaloacetate + Phosphate | cytosol | 6.4.1.1 | WP_092578520.1 or WP_092580325.1 | -
Pyruvate dehydrogenase (dihydrolipoamide dehydrogenase) reversible | NAD+ + Dihydrolipoamide → H+ + NADH + Lipoamide | cytosol | 1.8.1.4 | WP_092578074.1 or WP_092579226.1 | -
Oxoglutarate dehydrogenase (lipoamide) | 2-Oxoglutarate + H+ + Lipoamide ⇌ CO2 + S Succinyldihydrolipoamide | cytosol | 1.2.4.2 | WP_092575157.1 | -

Subsystem: TCA cycle